Mugineic acid biosynthesis

Organism: Ficus carica
Source: Plant Reactome R-FCR-9025754

Inferred computationally, by protein orthology, from the curated rice pathway; names of forms and residue numbers follow that pathway's proteins.

Part of: Response to iron deficiency

Steps (the source gives no order; links and order are inferred where one step's product is used by another):

Reaction 1: Synthesis of SAM
L-Met + H2O + ATP => PPi + AdoMet + Pi
Compartment: cytosol
Catalyst: Homologues of SAM Synthase, methionine adenosyltransferase activity (EC 2.5.1.6)
Where:
  L-Met = L-methionine zwitterion
  AdoMet = S-adenosyl-L-methionine zwitterion
  Homologues of SAM Synthase = any of FCD_00023280, FCD_00030250
Followed by: step 2

Reaction 2: Synthesis of nicotianamine
AdoMet => 5'-methylthioadenosine + nicotianamine
Compartment: cytosol
Catalyst: Homologues of NAS2, nicotianamine synthase activity (EC 2.5.1.43)
Where:
  5'-methylthioadenosine = 5'-S-methyl-5'-thioadenosine
  nicotianamine = (S,S,S)-nicotianamine
  Homologues of NAS2 = any of FCD_00025008, FCD_00013443, FCD_00008500

Members (5): FCD_00008500, FCD_00013443, FCD_00023280, FCD_00025008, FCD_00030250